Phytohormone action > auxin > transport > auxin efflux transporter (ABCB19)
Salvia bowleyana, MapMan bin assignment (PLAZA 5.0)

Identifier: 11.2.4.3
Parent bin: Phytohormone action > auxin > transport

Genes assigned to this bin (2):
- SalBow1G1374
- SalBow1G2626
